Carbohydrate-active enzymes of one genome, by CAZy family (locus or protein name [GenBank protein]).
Glycoside Hydrolases (GH) in 46 proteins; GlycosylTransferases (GT) in 36 proteins; Carbohydrate Esterases (CE) in 4 proteins; Carbohydrate-Binding Modules (CBM) in 8 proteins

GH1
  BZ172_05055 [ARS08806.1]
  BZ172_11625 (fragment) [ARS05956.1]
  BZ172_25820 [ARS08317.1]
  BZ172_06185 [ARS05041.1]
GH2
  BZ172_07190 [ARS05212.1]
  BZ172_25050 [ARS08184.1]
  BZ172_17335 (LacZ) [ARS06901.1]
GH3
  BZ172_00965 [ARS04176.1]
  BZ172_22415 [ARS07755.1]
GH4
  BZ172_13985 [ARS06342.1]
  BZ172_24355 [ARS08067.1]
  BZ172_09835 (fragment) [ARS05642.1]
  BZ172_09830 (fragment) [ARS05641.1]
GH8
  BZ172_11270 [ARS05890.1]
GH13
  BZ172_28455 [ARS08717.1]
  BZ172_14750 [ARS06469.1]
GH23
  BZ172_03680 [ARS04641.1]
  BZ172_07350 [ARS05236.1]
  BZ172_15500 [ARS08890.1]
  BZ172_30835 [ARS09307.1]
  BZ172_22805 (EmtA) [ARS07819.1]
GH23+CBM50+CBM50
  BZ172_16880 [ARS06832.1]
GH24
  BZ172_25455 [ARS08255.1]
  BZ172_02510 [ARS04436.1]
  BZ172_19950 [ARS07341.1]
  BZ172_04595 [ARS04779.1]
GH25
  BZ172_00730 [ARS04134.1]
GH31
  BZ172_20380 [ARS07416.1]
  BZ172_10520 (fragment) [ARS05765.1]
GH32
  BZ172_02660 [ARS04462.1]
GH37
  BZ172_09330 (TreF) [ARS05571.1]
GH38
  BZ172_23465 (fragment) [ARS07919.1]
GH63
  BZ172_06640 [ARS05116.1]
GH65
  BZ172_27410 [ARS08553.1]
GH73
  BZ172_22285 [ARS07730.1]
GH77
  BZ172_09195 [ARS05550.1]
GH102
  BZ172_05670 [ARS04953.1]
GH103
  BZ172_04975 [ARS04835.1]
GH186
  BZ172_22050 (MdoG) [ARS08941.1]
  BZ172_26650 (MdoD) [ARS08433.1]
GHnc
  BZ172_29015 [ARS09050.1]
  BZ172_28930 [ARS09034.1]
  BZ172_22365 [ARS07746.1]
GT2
  BZ172_00505 [ARS04091.1]
  BZ172_30035 [ARS09197.1]
  BZ172_11260 (BcsA) [ARS05888.1]
  BZ172_10720 [ARS05801.1]
  BZ172_22055 [ARS07691.1]
  BZ172_10755 [ARS05808.1]
  BZ172_01745 [ARS04308.1]
  BZ172_00485 [ARS04087.1]
GT4
  BZ172_00460 [ARS04082.1]
  BZ172_30330 [ARS09238.1]
  BZ172_10690 [ARS05795.1]
GT5
  BZ172_10045 [ARS05679.1]
GT8
  BZ172_10715 [ARS05800.1]
  BZ172_10700 [ARS05797.1]
  BZ172_10705 [ARS05798.1]
GT9
  BZ172_10735 [ARS05804.1]
  BZ172_10685 [ARS05794.1]
  BZ172_10730 [ARS05803.1]
GT19
  BZ172_16725 [ARS06808.1]
GT20
  BZ172_23025 [ARS07853.1]
GT26
  BZ172_11940 [ARS06003.1]
GT28
  BZ172_16130 [ARS06703.1]
GT30
  BZ172_10680 [ARS05793.1]
GT35
  BZ172_09200 [ARS05551.1]
  BZ172_10040 [ARS05678.1]
GT51
  BZ172_03460 [ARS04602.1]
  BZ172_16535 [ARS06772.1]
  BZ172_08065 [ARS05356.1]
  BZ172_09055 [ARS05527.1]
GT56
  BZ172_11930 [ARS06001.1]
GT83
  BZ172_01760 [ARS04311.1]
GT119
  BZ172_19080 [ARS07201.1]
  BZ172_16125 [ARS06702.1]
GT120
  BZ172_11935 [ARS06002.1]
GT121
  BZ172_10725 [ARS05802.1]
GTnc
  BZ172_00495 [ARS04089.1]
CE8
  BZ172_20050 [ARS07357.1]
CE9
  BZ172_19305 [ARS07236.1]
CE11
  BZ172_16160 [ARS06709.1]
CEnc
  BZ172_15080 [ARS06526.1]
CBM34+GH13
  BZ172_17815 [ARS08913.1]
CBM48+GH13
  BZ172_10060 [ARS05682.1]
  BZ172_10055 [ARS05681.1]
CBM50
  BZ172_04785 [ARS04804.1]
  BZ172_05225 (NlpD) [ARS04876.1]
  BZ172_05970 [ARS05002.1]
  BZ172_23455 [ARS07917.1]

This is Shigella sonnei 75/02.